Organism: Rattus norvegicus (translated from human by orthology)
Evidence: text mining, prediction, high-throughput screens or automatic expansion of pathway diagrams; not curated as such by hand

Text-mined or predicted regulation:
Transcription factors without a cited paper, each regulates transcription of [this gene product]: A6JMJ5 [ENCODE-proximal]; E2f4 [ARACNe-GTEx, PAZAR, DoRothEA confidence D]; Elk1 [JASPAR, ReMap, DoRothEA confidence C]; Ets1, Foxp1, Gata3 [PAZAR, DoRothEA confidence D]

Target: Mak16
Identifier: A0A8I6A0Z5